Organism: Aerococcus tenax. Proteins placed by automatic annotation (unreviewed entries).

Member. Genes: gtfA (F6I34_01850, A0A5N1BV05)
  L-seryl-[protein] + UDP-N-acetyl-alpha-D-glucosamine = 3-O-[N-acetyl-alpha-D-glucosaminyl]-L-seryl-[protein] + UDP + H(+) [RHEA:59872]
Other members. Genes: gtfB (F6I34_01845, A0A5N1BS93), gtf3 (F6I34_01840, A0A5N1BVF8)

Pathway: protein glycosylation (protein modification) in Aerococcus tenax.
